Organism: Oryza sativa Indica Group
Source: PlantRegMap
Method: promoter scan with the factor's binding motif, no further support

Genes with the motif in their promoter (192):
BGIOSGA029377, BGIOSGA018922, BGIOSGA030933, BGIOSGA011111, BGIOSGA035128, BGIOSGA027425, BGIOSGA011721, BGIOSGA017270, BGIOSGA017293, BGIOSGA023433, BGIOSGA024831, BGIOSGA027088, BGIOSGA016558, BGIOSGA029639, BGIOSGA029171, BGIOSGA023238, BGIOSGA004539, BGIOSGA025590, BGIOSGA024158, BGIOSGA003664, BGIOSGA033526, BGIOSGA005299, BGIOSGA039994, BGIOSGA014573, BGIOSGA019875,
BGIOSGA007440, BGIOSGA013365, BGIOSGA040390, BGIOSGA022297, BGIOSGA017703, BGIOSGA037112, BGIOSGA024775, BGIOSGA003483, BGIOSGA009990, BGIOSGA013523, BGIOSGA028574, BGIOSGA008689, BGIOSGA013474, BGIOSGA040176, BGIOSGA032252, BGIOSGA003663, BGIOSGA036375, BGIOSGA032427, BGIOSGA026489, BGIOSGA009693, BGIOSGA032726, BGIOSGA015153, BGIOSGA002179, BGIOSGA038125, BGIOSGA021528,
BGIOSGA014509, BGIOSGA024654, BGIOSGA002750, BGIOSGA021804, BGIOSGA015906, BGIOSGA020036, BGIOSGA025139, BGIOSGA029610, BGIOSGA026585, BGIOSGA011112, BGIOSGA007441, BGIOSGA004736, BGIOSGA025380, BGIOSGA038684, BGIOSGA012705, BGIOSGA023772, BGIOSGA026340, BGIOSGA028477, BGIOSGA020537, BGIOSGA015495, BGIOSGA026590, BGIOSGA026274, BGIOSGA027087, BGIOSGA000894, BGIOSGA012866,
BGIOSGA023284, BGIOSGA026175, BGIOSGA014176, BGIOSGA029676, BGIOSGA003731, BGIOSGA017446, BGIOSGA007838, BGIOSGA036010, BGIOSGA031732, BGIOSGA015451, BGIOSGA035484, BGIOSGA025561, BGIOSGA023987, BGIOSGA038776, BGIOSGA027827, BGIOSGA026345, BGIOSGA039183, BGIOSGA011459, BGIOSGA007700, BGIOSGA023948, BGIOSGA036634, BGIOSGA040013, BGIOSGA002105, BGIOSGA021731, BGIOSGA035829,
BGIOSGA034425, BGIOSGA009863, BGIOSGA028495, BGIOSGA013699, BGIOSGA016646, BGIOSGA010131, BGIOSGA031221, BGIOSGA013208, BGIOSGA029413, BGIOSGA009753, BGIOSGA020141, BGIOSGA012242, BGIOSGA009200, BGIOSGA011905, BGIOSGA040263, BGIOSGA014335, BGIOSGA038276, BGIOSGA019165, BGIOSGA019589, BGIOSGA029319, BGIOSGA019371, BGIOSGA031417, BGIOSGA028271, BGIOSGA036340, BGIOSGA033775,
BGIOSGA019278, BGIOSGA004691, BGIOSGA021323, BGIOSGA018946, BGIOSGA017648, BGIOSGA029980, BGIOSGA021855, BGIOSGA032522, BGIOSGA037126, BGIOSGA027760, BGIOSGA001190, BGIOSGA037774, BGIOSGA013135, BGIOSGA017398, BGIOSGA012406, BGIOSGA031098, BGIOSGA027859, BGIOSGA026844, BGIOSGA005443, BGIOSGA013329, BGIOSGA015838, BGIOSGA006286, BGIOSGA003024, BGIOSGA015297, BGIOSGA018551,
BGIOSGA026661, BGIOSGA037766, BGIOSGA036584, BGIOSGA007756, BGIOSGA038895, BGIOSGA027469, BGIOSGA016146, BGIOSGA007176, BGIOSGA033210, BGIOSGA035410, BGIOSGA021481, BGIOSGA006098, BGIOSGA032585, BGIOSGA016682, BGIOSGA030004, BGIOSGA021363, BGIOSGA013334, BGIOSGA017296, BGIOSGA023799, BGIOSGA017010, BGIOSGA037649, BGIOSGA019617, BGIOSGA015946, BGIOSGA027463, BGIOSGA027084,
BGIOSGA003821, BGIOSGA003038, BGIOSGA033019, BGIOSGA016785, BGIOSGA033289, BGIOSGA022888, BGIOSGA031414, BGIOSGA024156, BGIOSGA009842, BGIOSGA005964, BGIOSGA034191, BGIOSGA040472, BGIOSGA034139, BGIOSGA026821, BGIOSGA030796, BGIOSGA032271, BGIOSGA010029

Regulon: BGIOSGA005075 targets
